Lipoprotein biosynthesis (N-acyl transfer) in Phytohabitans flavus

Class: Protein modification. Proteins placed by automatic annotation (unreviewed entries).

Member: apolipoprotein N-acyltransferase (EC 2.3.1.269). Genes: lnt (Pflav_024640, A0A6F8XQE4)
  N-terminal S-1,2-diacyl-sn-glyceryl-L-cysteinyl-[lipoprotein] + a glycerophospholipid = N-acyl-S-1,2-diacyl-sn-glyceryl-L-cysteinyl-[lipoprotein] + a 2-acyl-sn-glycero-3-phospholipid + H(+) [RHEA:48228]
